Pathway: Galactose metabolism - Legionella hackeliae
KEGG pathway lha00052
Organism: Legionella hackeliae (Prokaryotes > Bacteria > other Gammaproteobacteria > Legionella)
Derived from the reference map by orthology, which does not show that the pathway is active here.
Class: Metabolism > Carbohydrate metabolism

Reactions:
D-Tagatose 6-phosphate <=> D-Tagatose 1,6-bisphosphate. D-Tagatose 6-phosphate + ATP <=> D-Tagatose 1,6-bisphosphate + ADP (R03236, EC 2.7.1.11). Catalysed by ATP-dependent phosphofructokinase / diphosphate-dependent phosphofructokinase: LHA_0942.
alpha-D-Glucose <=> alpha-D-Glucose 6-phosphate. ATP + alpha-D-Glucose <=> ADP + alpha-D-Glucose 6-phosphate (R01786, EC 2.7.1.2). Catalysed by glucokinase: glk (LHA_1517).
D-Glucose 1-phosphate <=> UDP-glucose. UTP + D-Glucose 1-phosphate <=> Diphosphate + UDP-glucose (R00289, EC 2.7.7.9). Catalysed by UTP--glucose-1-phosphate uridylyltransferase: gtaB (LHA_2181).
D-Glucose 1-phosphate <=> alpha-D-Glucose 6-phosphate (R00959, EC 5.4.2.2). Catalysed by phosphomannomutase / phosphoglucomutase: algC (LHA_1994), algC (LHA_0493).
